XMP biosynthesis via de novo pathway in Dissoconium aciculare CBS 342.82

Class: Purine metabolism. Proteins placed by automatic annotation (unreviewed entries).

Sub-pathway: XMP from IMP
Step 1 of 1: IMP dehydrogenase (EC 1.1.1.205). Genes: K489DRAFT_315497 (A0A6J3MD88)
  IMP + NAD(+) + H2O = XMP + NADH + H(+) [RHEA:11708]
